# Protein homeostasis > protein quality control > mitochondrial Hsp70 chaperone system > nucleotide exchange factor (MGE)

Organism: Zoysia japonica ssp. nagirizaki
Source: MapMan bin assignment (PLAZA 5.0)

Genes assigned to this bin (2):
- Zjn_sc00085.1.g01050.1.am.mkhc
- Zjn_sc00099.1.g00550.1.am.mkhc

Identifier: 19.1.3.3
Parent bin: Protein homeostasis > protein quality control > mitochondrial Hsp70 chaperone system
